A KEGG organism pathway
Organism: Humisphaera borealis (Prokaryotes > Bacteria > Planctomycetota > Humisphaera)
The steps and any description are KEGG's general ones. This genome's genes are matched to them by orthology.

## Reactions
- Acrylamide => Acrylic acid. Acrylic acid + Ammonia <=> Acrylamide + H2O (R05551, EC 3.5.1.4). Catalysed by amidase: IPV69_16010.
- 3-Vinylcatechol => 2-Hydroxy-6-oxoocta-2,4,7-trienoate. 3-Vinylcatechol + Oxygen <=> 2-Hydroxy-6-oxoocta-2,4,7-trienoate (R05404, EC 1.13.11.2). Catalysed by catechol 2,3-dioxygenase: IPV69_26225.
- 2-Phenylacetamide => Phenylacetic acid. 2-Phenylacetamide + H2O <=> Phenylacetic acid + Ammonia (R02540, EC 3.5.1.4). Catalysed by amidase: IPV69_16010.
- Phenylacetonitrile => Phenylacetic acid. Phenylacetonitrile + 2 H2O <=> Phenylacetic acid + Ammonia (R07855, EC 3.5.5.1). Catalysed by nitrilase: IPV69_26380.

The pathway described above: Styrene degradation - Humisphaera borealis
KEGG pathway hbs00643
Class: Metabolism > Xenobiotics biodegradation and metabolism
